UDP-alpha-D-glucuronate biosynthesis in Vibrio galatheae

Class: Nucleotide-sugar biosynthesis. Proteins placed by automatic annotation (unreviewed entries).

Sub-pathway: UDP-alpha-D-glucuronate from UDP-alpha-D-glucose
Step 1 of 1: UDP-glucose 6-dehydrogenase (EC 1.1.1.22). Genes: TW81_05120 (A0A0F4NN63)
  UDP-alpha-D-glucose + 2 NAD(+) + H2O = UDP-alpha-D-glucuronate + 2 NADH + 3 H(+) [RHEA:23596]
